Regulon: Achn331571 targets (part 1 of 2)
Species: Actinidia chinensis
Database: PlantRegMap
Method: promoter scan with the factor's binding motif, no further support

Genes with the motif in their promoter (4578):
Achn000011, Achn000121, Achn000181, Achn000401, Achn000511, Achn000551, Achn000801, Achn000881, Achn000971, Achn001031, Achn001301, Achn001351, Achn001411, Achn001481, Achn001571, Achn001791, Achn001891, Achn001951, Achn001961, Achn001971, Achn002221, Achn002231, Achn002301, Achn002341, Achn002511,
Achn002531, Achn002561, Achn002641, Achn002651, Achn002821, Achn003011, Achn003211, Achn003251, Achn003331, Achn003401, Achn003431, Achn003531, Achn003611, Achn003621, Achn003641, Achn003691, Achn003751, Achn003771, Achn003821, Achn003851, Achn003871, Achn003921, Achn003951, Achn003971, Achn003991,
Achn004061, Achn004101, Achn004111, Achn004231, Achn004261, Achn004731, Achn005051, Achn005081, Achn005111, Achn005121, Achn005171, Achn005321, Achn005361, Achn005411, Achn005681, Achn005721, Achn005851, Achn005981, Achn006151, Achn006201, Achn006221, Achn006261, Achn006321, Achn006331, Achn006391,
Achn006451, Achn006501, Achn006601, Achn006681, Achn006701, Achn006721, Achn006851, Achn006901, Achn006941, Achn007011, Achn007031, Achn007111, Achn007121, Achn007181, Achn007191, Achn007261, Achn007271, Achn007421, Achn007541, Achn007581, Achn007611, Achn007681, Achn007691, Achn007851, Achn007861,
Achn007931, Achn007941, Achn008121, Achn008191, Achn008361, Achn008421, Achn008941, Achn008971, Achn008981, Achn009131, Achn009211, Achn009351, Achn009371, Achn009381, Achn009501, Achn009581, Achn009751, Achn009881, Achn010001, Achn010131, Achn010141, Achn010351, Achn010501, Achn010531, Achn010561,
Achn010611, Achn010871, Achn010921, Achn011041, Achn011081, Achn011101, Achn011181, Achn011431, Achn011511, Achn011711, Achn011781, Achn011831, Achn011861, Achn012051, Achn012241, Achn012321, Achn012461, Achn012491, Achn012601, Achn012641, Achn012841, Achn012851, Achn012861, Achn012921, Achn013071,
Achn013081, Achn013151, Achn013171, Achn013181, Achn013201, Achn013291, Achn013301, Achn013351, Achn013421, Achn013641, Achn013681, Achn013771, Achn013791, Achn013811, Achn013981, Achn014211, Achn014221, Achn014361, Achn014411, Achn014431, Achn014671, Achn014741, Achn014751, Achn014851, Achn014951,
Achn014981, Achn015031, Achn015051, Achn015091, Achn015111, Achn015151, Achn015181, Achn015191, Achn015271, Achn015341, Achn015551, Achn015581, Achn015601, Achn015611, Achn015641, Achn015671, Achn015721, Achn015801, Achn015811, Achn015961, Achn015991, Achn016011, Achn016081, Achn016211, Achn016221,
Achn016251, Achn016451, Achn016521, Achn016651, Achn016671, Achn016771, Achn016861, Achn016871, Achn017001, Achn017031, Achn017141, Achn017181, Achn017221, Achn017311, Achn017321, Achn017391, Achn017411, Achn017461, Achn017471, Achn017511, Achn017551, Achn017601, Achn017621, Achn017691, Achn017711,
Achn017721, Achn017791, Achn017861, Achn017881, Achn018021, Achn018181, Achn018301, Achn018311, Achn018521, Achn018631, Achn018651, Achn018851, Achn018871, Achn018991, Achn019001, Achn019021, Achn019031, Achn019111, Achn019181, Achn019211, Achn019221, Achn019311, Achn019431, Achn019491, Achn019541,
Achn019551, Achn019571, Achn019661, Achn019871, Achn020671, Achn020681, Achn020701, Achn020751, Achn020821, Achn020961, Achn020991, Achn021241, Achn021361, Achn021541, Achn021581, Achn021601, Achn021611, Achn021791, Achn021811, Achn021951, Achn022301, Achn022341, Achn022491, Achn022551, Achn022751,
Achn022771, Achn022801, Achn022981, Achn023281, Achn023371, Achn023491, Achn023711, Achn023761, Achn023821, Achn023861, Achn023951, Achn023981, Achn023991, Achn024081, Achn024131, Achn024161, Achn024171, Achn024191, Achn024301, Achn024361, Achn024391, Achn024411, Achn024591, Achn024651, Achn024741,
Achn024771, Achn025031, Achn025071, Achn025091, Achn025161, Achn025171, Achn025181, Achn025201, Achn025281, Achn025361, Achn025481, Achn025531, Achn025571, Achn025661, Achn025671, Achn025841, Achn025851, Achn026121, Achn026161, Achn026241, Achn026281, Achn026461, Achn026521, Achn026691, Achn026721,
Achn026751, Achn026781, Achn026851, Achn026891, Achn027041, Achn027081, Achn027091, Achn027101, Achn027141, Achn027151, Achn027461, Achn027551, Achn027811, Achn027891, Achn028331, Achn028341, Achn028531, Achn028701, Achn028751, Achn028901, Achn028931, Achn029131, Achn029241, Achn029371, Achn029391,
Achn029761, Achn029821, Achn029831, Achn029841, Achn030051, Achn030381, Achn030391, Achn030501, Achn030541, Achn031001, Achn031171, Achn031181, Achn031261, Achn031281, Achn031321, Achn031361, Achn031771, Achn031791, Achn032031, Achn032131, Achn032211, Achn032271, Achn032541, Achn032661, Achn032921,
Achn032931, Achn033011, Achn033101, Achn033401, Achn033571, Achn033611, Achn033631, Achn033691, Achn033721, Achn033781, Achn033851, Achn033921, Achn033941, Achn034121, Achn034131, Achn034331, Achn034491, Achn034501, Achn034571, Achn034651, Achn034691, Achn034761, Achn034901, Achn035011, Achn035021,
Achn035041, Achn035111, Achn035131, Achn035151, Achn035311, Achn035341, Achn035391, Achn035471, Achn035481, Achn035501, Achn035601, Achn035681, Achn035771, Achn035781, Achn035931, Achn035961, Achn036111, Achn036181, Achn036341, Achn036351, Achn036501, Achn036561, Achn036781, Achn036831, Achn036861,
Achn036931, Achn036951, Achn036961, Achn036981, Achn037071, Achn037141, Achn037201, Achn037261, Achn037541, Achn037651, Achn037731, Achn037751, Achn037841, Achn038041, Achn038071, Achn038121, Achn038261, Achn038271, Achn038391, Achn038491, Achn038541, Achn038641, Achn038701, Achn038731, Achn038841,
Achn038901, Achn039061, Achn039231, Achn039291, Achn039321, Achn039371, Achn039421, Achn039651, Achn039801, Achn039881, Achn039921, Achn039951, Achn040051, Achn040081, Achn040201, Achn040211, Achn040221, Achn040291, Achn040411, Achn040521, Achn040571, Achn040591, Achn040731, Achn040811, Achn040921,
Achn041001, Achn041311, Achn041331, Achn041531, Achn041611, Achn041861, Achn041981, Achn042031, Achn042171, Achn042261, Achn042311, Achn042351, Achn042391, Achn042451, Achn042521, Achn042541, Achn042671, Achn042821, Achn043071, Achn043151, Achn043221, Achn043231, Achn043361, Achn043371, Achn043431,
Achn043451, Achn043811, Achn044071, Achn044131, Achn044201, Achn044681, Achn044731, Achn044761, Achn044771, Achn044781, Achn044791, Achn044821, Achn045141, Achn045151, Achn045181, Achn045341, Achn045361, Achn045411, Achn045471, Achn045681, Achn045761, Achn045811, Achn045861, Achn045871, Achn045971,
Achn045981, Achn046201, Achn046281, Achn046391, Achn046401, Achn046441, Achn046551, Achn046601, Achn046661, Achn046711, Achn046941, Achn047441, Achn047461, Achn047581, Achn047671, Achn047791, Achn047831, Achn047931, Achn047971, Achn048121, Achn048201, Achn048241, Achn048251, Achn048261, Achn048291,
Achn048541, Achn048641, Achn048711, Achn048871, Achn048911, Achn048941, Achn049041, Achn049241, Achn049281, Achn049301, Achn049311, Achn049371, Achn049381, Achn049551, Achn049561, Achn049591, Achn049631, Achn049661, Achn049881, Achn049911, Achn050091, Achn050181, Achn050201, Achn050211, Achn050311,
Achn050341, Achn050411, Achn050581, Achn050601, Achn050671, Achn050731, Achn050861, Achn050911, Achn051001, Achn051081, Achn051141, Achn051231, Achn051291, Achn051341, Achn051561, Achn051571, Achn051641, Achn051721, Achn051741, Achn051831, Achn051851, Achn051931, Achn052031, Achn052081, Achn052091,
Achn052131, Achn052211, Achn052291, Achn052411, Achn052421, Achn052481, Achn052611, Achn052631, Achn052661, Achn053051, Achn053141, Achn053161, Achn053211, Achn053271, Achn053331, Achn053341, Achn053471, Achn053611, Achn053661, Achn053701, Achn053831, Achn053881, Achn053941, Achn053971, Achn054031,
Achn054111, Achn054181, Achn054241, Achn054291, Achn054441, Achn054601, Achn054611, Achn054681, Achn054701, Achn054721, Achn054941, Achn054981, Achn055051, Achn055151, Achn055161, Achn055171, Achn055221, Achn055291, Achn055421, Achn055431, Achn055481, Achn055511, Achn055521, Achn055531, Achn055571,
Achn055601, Achn055681, Achn055691, Achn055811, Achn055951, Achn056321, Achn056551, Achn056641, Achn056661, Achn056801, Achn056961, Achn056981, Achn057171, Achn057191, Achn057351, Achn057561, Achn057661, Achn057671, Achn057771, Achn057831, Achn057861, Achn057911, Achn058151, Achn058211, Achn058421,
Achn058521, Achn058571, Achn058901, Achn059011, Achn059021, Achn059041, Achn059081, Achn059511, Achn059631, Achn059651, Achn059661, Achn059731, Achn059991, Achn060081, Achn060391, Achn060441, Achn060461, Achn060611, Achn060741, Achn060811, Achn060851, Achn060941, Achn060981, Achn061041, Achn061171,
Achn061281, Achn061591, Achn061751, Achn062081, Achn062151, Achn062161, Achn062241, Achn062301, Achn062411, Achn062441, Achn062451, Achn062601, Achn062651, Achn062771, Achn062821, Achn062881, Achn062891, Achn062951, Achn063061, Achn063151, Achn063211, Achn063231, Achn063401, Achn063421, Achn063491,
Achn063641, Achn063761, Achn063771, Achn063821, Achn063971, Achn063981, Achn064011, Achn064091, Achn064141, Achn064221, Achn064381, Achn064401, Achn064431, Achn064481, Achn064671, Achn064761, Achn064801, Achn064841, Achn064891, Achn065011, Achn065101, Achn065131, Achn065151, Achn065241, Achn065391,
Achn065411, Achn065721, Achn065931, Achn066011, Achn066031, Achn066101, Achn066141, Achn066191, Achn066311, Achn066361, Achn066571, Achn066681, Achn066721, Achn066771, Achn066851, Achn066901, Achn067001, Achn067081, Achn067111, Achn067121, Achn067131, Achn067151, Achn067171, Achn067191, Achn067211,
Achn067241, Achn067251, Achn067261, Achn067351, Achn067411, Achn067431, Achn067541, Achn067611, Achn067651, Achn067811, Achn067821, Achn067931, Achn067941, Achn068121, Achn068131, Achn068161, Achn068231, Achn068301, Achn068411, Achn068471, Achn068481, Achn068521, Achn068531, Achn068601, Achn068621,
Achn068631, Achn068651, Achn068721, Achn068791, Achn068821, Achn068841, Achn068911, Achn068941, Achn068961, Achn069091, Achn069251, Achn069421, Achn069741, Achn069801, Achn069831, Achn069841, Achn069851, Achn069861, Achn069901, Achn070291, Achn070301, Achn070331, Achn070421, Achn070441, Achn070451,
Achn070501, Achn070511, Achn070581, Achn070721, Achn070801, Achn070851, Achn070941, Achn070951, Achn070961, Achn070981, Achn071071, Achn071191, Achn071501, Achn071571, Achn071611, Achn071991, Achn072091, Achn072101, Achn072151, Achn072421, Achn072531, Achn072571, Achn072711, Achn072751, Achn072821,
Achn072831, Achn072891, Achn072901, Achn073081, Achn073111, Achn073231, Achn073291, Achn073331, Achn073351, Achn073541, Achn073611, Achn073681, Achn073711, Achn073741, Achn073821, Achn073861, Achn073981, Achn074261, Achn074441, Achn074541, Achn074721, Achn074911, Achn075051, Achn075111, Achn075191,
Achn075201, Achn075231, Achn075431, Achn075501, Achn075511, Achn075661, Achn075731, Achn075831, Achn075881, Achn075921, Achn075951, Achn076021, Achn076041, Achn076101, Achn076171, Achn076251, Achn076271, Achn076281, Achn076461, Achn076591, Achn076601, Achn076821, Achn076841, Achn076891, Achn076921,
Achn077031, Achn077191, Achn077211, Achn077241, Achn077271, Achn077291, Achn077321, Achn077371, Achn077401, Achn077421, Achn077561, Achn077571, Achn077581, Achn077601, Achn077611, Achn077631, Achn077751, Achn077861, Achn077871, Achn078011, Achn078161, Achn078181, Achn078331, Achn078411, Achn078451,
Achn078511, Achn078521, Achn078581, Achn078621, Achn078631, Achn078661, Achn078671, Achn078801, Achn078931, Achn078981, Achn079221, Achn079311, Achn079331, Achn079441, Achn079491, Achn079541, Achn079671, Achn079721, Achn079771, Achn079781, Achn079841, Achn079911, Achn079931, Achn079941, Achn080051,
Achn080141, Achn080221, Achn080231, Achn080321, Achn080441, Achn080481, Achn080511, Achn080581, Achn080651, Achn080661, Achn080781, Achn080821, Achn080841, Achn080891, Achn081111, Achn081371, Achn081521, Achn081571, Achn081711, Achn081871, Achn081991, Achn082021, Achn082081, Achn082151, Achn082251,
Achn082391, Achn082431, Achn082531, Achn082571, Achn082751, Achn082901, Achn083071, Achn083211, Achn083221, Achn083231, Achn083271, Achn083321, Achn083371, Achn083381, Achn083461, Achn083571, Achn083631, Achn083691, Achn083701, Achn083711, Achn083751, Achn084071, Achn084181, Achn084261, Achn084291,
Achn084381, Achn084511, Achn084531, Achn084621, Achn084671, Achn084721, Achn084791, Achn084841, Achn084871, Achn084881, Achn084971, Achn085061, Achn085091, Achn085251, Achn085281, Achn085291, Achn085341, Achn085421, Achn085521, Achn085541, Achn085551, Achn085591, Achn085701, Achn085731, Achn085921,
Achn086031, Achn086331, Achn086351, Achn086361, Achn086471, Achn086661, Achn086671, Achn086761, Achn086891, Achn086941, Achn087001, Achn087021, Achn087041, Achn087101, Achn087411, Achn087431, Achn087441, Achn087581, Achn087721, Achn087741, Achn087751, Achn088001, Achn088031, Achn088081, Achn088171,
Achn088211, Achn088351, Achn088431, Achn088661, Achn088711, Achn088871, Achn088921, Achn089051, Achn089181, Achn089191, Achn089201, Achn089251, Achn089541, Achn089561, Achn089961, Achn090101, Achn090191, Achn090751, Achn090881, Achn091001, Achn091151, Achn091181, Achn091201, Achn091231, Achn091271,
Achn091311, Achn091581, Achn091611, Achn091651, Achn091671, Achn091741, Achn091781, Achn091961, Achn092071, Achn092341, Achn092421, Achn092431, Achn092491, Achn092671, Achn092691, Achn092781, Achn092891, Achn093111, Achn093201, Achn093421, Achn093681, Achn093701, Achn093741, Achn093781, Achn093851,
Achn093921, Achn093951, Achn093961, Achn093991, Achn094001, Achn094061, Achn094121, Achn094191, Achn094291, Achn094301, Achn094361, Achn094381, Achn094451, Achn094611, Achn094701, Achn094771, Achn094921, Achn095071, Achn095101, Achn095161, Achn095191, Achn095501, Achn095551, Achn095601, Achn095691,
Achn095721, Achn095851, Achn096071, Achn096211, Achn096351, Achn096471, Achn096501, Achn096511, Achn096541, Achn096721, Achn096731, Achn096751, Achn096791, Achn096901, Achn096921, Achn097031, Achn097081, Achn097211, Achn097321, Achn097581, Achn097601, Achn097801, Achn097821, Achn097851, Achn097871,
Achn097931, Achn098091, Achn098101, Achn098141, Achn098161, Achn098281, Achn098341, Achn098391, Achn098401, Achn098421, Achn098461, Achn098621, Achn098681, Achn098731, Achn098911, Achn098971, Achn099281, Achn099431, Achn099951, Achn100031, Achn100111, Achn100181, Achn100321, Achn100341, Achn100501,
Achn100511, Achn100661, Achn100721, Achn100891, Achn100961, Achn101231, Achn101281, Achn101591, Achn101681, Achn101851, Achn101881, Achn101951, Achn102081, Achn102121, Achn102151, Achn102271, Achn102341, Achn102391, Achn102421, Achn102531, Achn102681, Achn102901, Achn102991, Achn103001, Achn103101,
Achn103111, Achn103201, Achn103371, Achn103401, Achn103471, Achn103581, Achn103631, Achn103721, Achn103731, Achn103841, Achn103871, Achn103881, Achn103901, Achn103921, Achn103941, Achn104291, Achn104551, Achn104741, Achn104831, Achn105061, Achn105071, Achn105091, Achn105101, Achn105431, Achn105541,
Achn105761, Achn105861, Achn105871, Achn105881, Achn105891, Achn105921, Achn105981, Achn106011, Achn106201, Achn106251, Achn106371, Achn106461, Achn106491, Achn106541, Achn106631, Achn106641, Achn106731, Achn106761, Achn106891, Achn106941, Achn106971, Achn107081, Achn107101, Achn107111, Achn107241,
Achn107301, Achn107311, Achn107321, Achn107421, Achn107601, Achn107751, Achn107801, Achn107831, Achn107981, Achn108021, Achn108161, Achn108341, Achn108401, Achn108451, Achn108571, Achn108641, Achn108651, Achn108691, Achn108701, Achn108711, Achn108921, Achn109071, Achn109111, Achn109171, Achn109221,
Achn109251, Achn109331, Achn109341, Achn109371, Achn109471, Achn109491, Achn109541, Achn109571, Achn109621, Achn109641, Achn109671, Achn109721, Achn109801, Achn109911, Achn109941, Achn109981, Achn110071, Achn110341, Achn110471, Achn110521, Achn110741, Achn110751, Achn110821, Achn110841, Achn110861,
Achn111011, Achn111031, Achn111081, Achn111131, Achn111141, Achn111201, Achn111301, Achn111311, Achn111321, Achn111341, Achn111351, Achn111381, Achn111401, Achn111511, Achn111581, Achn111591, Achn111631, Achn111651, Achn111781, Achn111861, Achn111901, Achn112021, Achn112131, Achn112181, Achn112231,
Achn112331, Achn112481, Achn112501, Achn112551, Achn112581, Achn112781, Achn113011, Achn113181, Achn113191, Achn113401, Achn113541, Achn113751, Achn113861, Achn113931, Achn113971, Achn113991, Achn114181, Achn114191, Achn114281, Achn114291, Achn114301, Achn114311, Achn114351, Achn114371, Achn114441,
Achn114471, Achn114551, Achn114561, Achn114581, Achn114591, Achn114831, Achn114931, Achn115051, Achn115081, Achn115101, Achn115131, Achn115221, Achn115401, Achn115431, Achn115471, Achn115521, Achn115661, Achn115741, Achn115801, Achn115821, Achn116041, Achn116091, Achn116101, Achn116111, Achn116131,
Achn116151, Achn116181, Achn116231, Achn116271, Achn116301, Achn116381, Achn116471, Achn116571, Achn116671, Achn116761, Achn116831, Achn116931, Achn117091, Achn117271, Achn117301, Achn117511, Achn117541, Achn117551, Achn117601, Achn117771, Achn117781, Achn117791, Achn117991, Achn118011, Achn118061,
Achn118071, Achn118091, Achn118201, Achn118271, Achn118381, Achn118391, Achn118411, Achn118641, Achn118741, Achn118991, Achn119181, Achn119201, Achn119441, Achn119711, Achn119741, Achn119791, Achn119871, Achn120001, Achn120031, Achn120041, Achn120091, Achn120121, Achn120151, Achn120251, Achn120381,
Achn120671, Achn120951, Achn121231, Achn121301, Achn121561, Achn121581, Achn121681, Achn121691, Achn121781, Achn121851, Achn122031, Achn122051, Achn122211, Achn122311, Achn122331, Achn122551, Achn122571, Achn122621, Achn122641, Achn122831, Achn122841, Achn122991, Achn123031, Achn123231, Achn123261,
Achn123301, Achn123441, Achn123531, Achn123771, Achn123791, Achn123811, Achn123821, Achn124041, Achn124051, Achn124171, Achn124211, Achn124231, Achn124281, Achn124341, Achn124401, Achn124411, Achn124651, Achn124661, Achn124811, Achn124861, Achn124901, Achn124911, Achn124961, Achn125161, Achn125181,
Achn125301, Achn125321, Achn125391, Achn125481, Achn125531, Achn125691, Achn125731, Achn125761, Achn125871, Achn125951, Achn126121, Achn126171, Achn126211, Achn126251, Achn126261, Achn126361, Achn126941, Achn126951, Achn127061, Achn127391, Achn127401, Achn127461, Achn127491, Achn127501, Achn127581,
Achn127691, Achn127711, Achn127721, Achn127831, Achn127891, Achn128091, Achn128101, Achn128191, Achn128271, Achn128331, Achn128401, Achn128461, Achn128481, Achn128531, Achn128611, Achn128801, Achn128961, Achn128971, Achn129071, Achn129251, Achn129261, Achn129321, Achn129331, Achn129351, Achn129541,
Achn129971, Achn130121, Achn130221, Achn130251, Achn130351, Achn130381, Achn130401, Achn130431, Achn130451, Achn130581, Achn130661, Achn130811, Achn131071, Achn131131, Achn131271, Achn131641, Achn131691, Achn131781, Achn131801, Achn131871, Achn131931, Achn131951, Achn132051, Achn132061, Achn132151,
Achn132321, Achn132331, Achn132351, Achn132401, Achn132731, Achn132811, Achn133061, Achn133081, Achn133101, Achn133131, Achn133351, Achn133361, Achn133401, Achn133541, Achn133581, Achn133601, Achn133611, Achn133721, Achn133741, Achn133781, Achn133821, Achn133841, Achn133871, Achn133881, Achn133901,
Achn133921, Achn133961, Achn134001, Achn134241, Achn134481, Achn134501, Achn134651, Achn134701, Achn134721, Achn134831, Achn134871, Achn135021, Achn135131, Achn135181, Achn135221, Achn135241, Achn135261, Achn135311, Achn135331, Achn135501, Achn135561, Achn135761, Achn135971, Achn136001, Achn136091,
Achn136101, Achn136351, Achn136431, Achn136451, Achn136491, Achn136601, Achn136651, Achn137391, Achn137421, Achn137581, Achn137641, Achn137651, Achn138201, Achn138441, Achn138451, Achn138471, Achn138491, Achn138531, Achn138601, Achn138711, Achn138741, Achn138891, Achn138911, Achn138921, Achn139041,
Achn139051, Achn139091, Achn139191, Achn139351, Achn139361, Achn139371, Achn139531, Achn139681, Achn139751, Achn139831, Achn140191, Achn140221, Achn140361, Achn140411, Achn140521, Achn140531, Achn140541, Achn140551, Achn140601, Achn140661, Achn140671, Achn140951, Achn140981, Achn141001, Achn141091,
Achn141101, Achn141131, Achn141181, Achn141251, Achn141261, Achn141301, Achn141341, Achn141361, Achn141371, Achn141391, Achn141421, Achn141441, Achn141621, Achn141741, Achn141811, Achn141901, Achn141921, Achn142051, Achn142081, Achn142121, Achn142141, Achn142261, Achn142391, Achn142401, Achn142501,
Achn143031, Achn143291, Achn143531, Achn143591, Achn143651, Achn143741, Achn143821, Achn143911, Achn144001, Achn144031, Achn144261, Achn144371, Achn144421, Achn144571, Achn144601, Achn144611, Achn144641, Achn144741, Achn144781, Achn144901, Achn144971, Achn145031, Achn145171, Achn145231, Achn145261,
Achn145291, Achn145451, Achn145531, Achn145671, Achn145771, Achn145861, Achn146001, Achn146041, Achn146081, Achn146191, Achn146271, Achn146281, Achn146301, Achn146401, Achn146451, Achn146541, Achn146671, Achn146941, Achn147031, Achn147151, Achn147271, Achn147311, Achn147331, Achn147381, Achn147401,
Achn147411, Achn147421, Achn147561, Achn147711, Achn147781, Achn147791, Achn147871, Achn147891, Achn147951, Achn148111, Achn148121, Achn148191, Achn148201, Achn148261, Achn148311, Achn148351, Achn148361, Achn148381, Achn148471, Achn148561, Achn148691, Achn148721, Achn148731, Achn148771, Achn148881,
Achn148901, Achn149081, Achn149101, Achn149131, Achn149411, Achn149481, Achn149491, Achn149501, Achn149641, Achn149661, Achn149701, Achn149711, Achn149781, Achn149861, Achn149941, Achn149991, Achn150031, Achn150221, Achn150421, Achn150531, Achn150541, Achn150621, Achn150691, Achn150721, Achn150741,
Achn150781, Achn151441, Achn151451, Achn151581, Achn151601, Achn151701, Achn151721, Achn151961, Achn152131, Achn152201, Achn152221, Achn152311, Achn152351, Achn152361, Achn152461, Achn152481, Achn152491, Achn152511, Achn152541, Achn152631, Achn152691, Achn152701, Achn153041, Achn153051, Achn153281,
Achn153581, Achn153721, Achn153901, Achn153951, Achn153981, Achn154041, Achn154051, Achn154131, Achn154181, Achn154191, Achn154201, Achn154221, Achn154251, Achn154261, Achn154321, Achn154401, Achn154461, Achn154521, Achn154571, Achn154641, Achn154661, Achn154811, Achn154911, Achn155001, Achn155031,
Achn155171, Achn155431, Achn155511, Achn155661, Achn155671, Achn155721, Achn155871, Achn155921, Achn155931, Achn156041, Achn156061, Achn156121, Achn156241, Achn156411, Achn156611, Achn156671, Achn156801, Achn156811, Achn156841, Achn156851, Achn156901, Achn157001, Achn157061, Achn157101, Achn157161,
Achn157191, Achn157321, Achn157361, Achn157401, Achn157411, Achn157481, Achn157521, Achn157541, Achn157551, Achn157621, Achn157631, Achn157691, Achn157811, Achn157861, Achn158001, Achn158111, Achn158131, Achn158271, Achn158321, Achn158371, Achn158431, Achn158441, Achn158581, Achn158731, Achn158821,
Achn158831, Achn158851, Achn158931, Achn159021, Achn159061, Achn159071, Achn159131, Achn159181, Achn159281, Achn159321, Achn159361, Achn159371, Achn159421, Achn159441, Achn159481, Achn159581, Achn159601, Achn159621, Achn159631, Achn159651, Achn159911, Achn159951, Achn159961, Achn160301, Achn160341,
Achn160521, Achn160531, Achn160811, Achn161011, Achn161021, Achn161031, Achn161071, Achn161221, Achn161341, Achn161361, Achn161431, Achn161491, Achn161511, Achn161681, Achn161781, Achn161921, Achn161961, Achn161971, Achn162011, Achn162411, Achn162441, Achn162481, Achn162661, Achn162671, Achn162701,
Achn162781, Achn162821, Achn162831, Achn163061, Achn163081, Achn163271, Achn163361, Achn163481, Achn163601, Achn163681, Achn163701, Achn163771, Achn163841, Achn163901, Achn163931, Achn163961, Achn164181, Achn164201, Achn164271, Achn164291, Achn164321, Achn164381, Achn164391, Achn164431, Achn164531,
Achn164561, Achn164701, Achn164721, Achn164751, Achn165101, Achn165231, Achn165311, Achn165421, Achn165531, Achn165551, Achn165661, Achn165921, Achn166071, Achn166091, Achn166151, Achn166171, Achn166401, Achn166411, Achn166461, Achn166471, Achn166611, Achn166671, Achn166701, Achn166711, Achn166931,
Achn167011, Achn167131, Achn167161, Achn167261, Achn167341, Achn167541, Achn167581, Achn167691, Achn167811, Achn167891, Achn167911, Achn167951, Achn168031, Achn168141, Achn168281, Achn168581, Achn168681, Achn168821, Achn168881, Achn169041, Achn169121, Achn169201, Achn169721, Achn169821, Achn169841,
Achn169991, Achn170291, Achn170351, Achn170441, Achn170601, Achn171171, Achn171291, Achn171301, Achn171341, Achn171431, Achn171481, Achn171631, Achn171741, Achn171771, Achn171831, Achn171881, Achn171921, Achn172001, Achn172071, Achn172201, Achn172231, Achn172371, Achn172481, Achn172491, Achn172541,
Achn172571, Achn172591, Achn172701, Achn172721, Achn172761, Achn172801, Achn172841, Achn172871, Achn172881, Achn173001, Achn173081, Achn173091, Achn173191, Achn173331, Achn173411, Achn173421, Achn173481, Achn173501, Achn173531, Achn173571, Achn173911, Achn173961, Achn174031, Achn174161, Achn174271,
Achn174281, Achn174291, Achn174301, Achn174511, Achn174561, Achn174591, Achn174701, Achn174811, Achn174851, Achn175171, Achn175191, Achn175341, Achn175381, Achn175451, Achn175461, Achn175471, Achn175481, Achn175591, Achn175601, Achn175661, Achn175701, Achn175721, Achn175741, Achn175751, Achn175791,
Achn175951, Achn176031, Achn176121, Achn176181, Achn176261, Achn176281, Achn176341, Achn176361, Achn176471, Achn176561, Achn176601, Achn176891, Achn176931, Achn176991, Achn177151, Achn177321, Achn177351, Achn177401, Achn177611, Achn177781, Achn177841, Achn177931, Achn178041, Achn178121, Achn178151,
Achn178181, Achn178211, Achn178381, Achn178411, Achn178441, Achn178591, Achn178801, Achn178861, Achn179021, Achn179071, Achn179341, Achn179351, Achn179401, Achn179431, Achn179621, Achn179701, Achn179711, Achn179801, Achn179871, Achn179941, Achn180041, Achn180121, Achn180141, Achn180221, Achn180311,
Achn180321, Achn180441, Achn180541, Achn180751, Achn180781, Achn180891, Achn181111, Achn181181, Achn181221, Achn181361, Achn181661, Achn181681, Achn181801, Achn182111, Achn182241, Achn182321, Achn182581, Achn182621, Achn182751, Achn182811, Achn182951, Achn183071, Achn183211, Achn183231, Achn183271,
Achn183281, Achn183311, Achn183341, Achn183431, Achn183551, Achn183561, Achn183611, Achn183651, Achn183671, Achn183841, Achn183921, Achn183991, Achn184151, Achn184421, Achn184481, Achn184531, Achn184691, Achn184891, Achn185081, Achn185221, Achn185301, Achn185361, Achn185541, Achn185581, Achn185591,
Achn185741, Achn185761, Achn185951, Achn185971, Achn185991, Achn186061, Achn186151, Achn186161, Achn186231, Achn186411, Achn186421, Achn186541, Achn186651, Achn186661, Achn186741, Achn186841, Achn187071, Achn187091, Achn187131, Achn187141, Achn187491, Achn187561, Achn187571, Achn187621, Achn187631,
Achn187751, Achn187801, Achn187861, Achn187981, Achn188021, Achn188061, Achn188181, Achn188191, Achn188231, Achn188281, Achn188421, Achn188441, Achn188581, Achn188721, Achn188731, Achn188761, Achn188891, Achn188971, Achn188981, Achn189051, Achn189231, Achn189291, Achn189321, Achn189441, Achn189511,
Achn189711, Achn189781, Achn189821, Achn189901, Achn189951, Achn189961, Achn190131, Achn190501, Achn190521, Achn190731, Achn190801, Achn190811, Achn190841, Achn190871, Achn190931, Achn190991, Achn191041, Achn191121, Achn191131, Achn191161, Achn191211, Achn191441, Achn191461, Achn191561, Achn191591,
Achn191641, Achn191741, Achn191761, Achn191881, Achn191911, Achn192021, Achn192211, Achn192361, Achn192741, Achn193031, Achn193051, Achn193081, Achn193241, Achn193261, Achn193301, Achn193341, Achn193501, Achn193631, Achn193691, Achn193821, Achn193841, Achn193941, Achn193991, Achn194031, Achn194191,
Achn194211, Achn194411, Achn194521, Achn194681, Achn194821, Achn195011, Achn195161, Achn195361, Achn195391, Achn195521, Achn195601, Achn195631, Achn195871, Achn195881, Achn196041, Achn196091, Achn196101, Achn196181, Achn196211, Achn196251, Achn196421, Achn196451, Achn196491, Achn196501, Achn196551
